Cell cycle organisation > mitosis and meiosis > meiotic recombination > meiotic initiation > homolog pairing factor (ASY1)
Oryza sativa ssp. indica, MapMan bin assignment (PLAZA 5.0)

Identifier: 13.3.5.1.4
Parent bin: Cell cycle organisation > mitosis and meiosis > meiotic recombination > meiotic initiation

Genes assigned to this bin (3):
- OsR498G0305416300.01
- OsR498G0917770500.01
- OsR498G1222072300.01
